Heme A biosynthesis in Thalassovita gelatinovora

Class: Porphyrin-containing compound metabolism. Proteins placed by automatic annotation (unreviewed entries).

Sub-pathway: heme A from heme O
Step 1 of 1: heme a synthase (EC 1.17.99.9). Genes: ctaA (TG4357_03698, A0A0P1FKM3)
  Fe(II)-heme o + 2 A + H2O = Fe(II)-heme a + 2 AH2 [RHEA:63388]
